Pathway: Peroxisome - Stereum hirsutum
KEGG pathway shs04146
Organism: Stereum hirsutum (Eukaryotes > Fungi > Basidiomycetes > Agaricomycetes)
Genes are placed on KEGG's reference pathway by orthology. The organism may not use every step.
Class: Cellular Processes > Transport and catabolism

[Interactions and regulation (reference wiring, genes placed by orthology)]
* STEHIDRAFT_147382 [PEX1] is linked to STEHIDRAFT_161121 [PEX6] (relation type not given).
* STEHIDRAFT_97593 [PEX7] is linked to STEHIDRAFT_134786 [PEX5]/STEHIDRAFT_67077 [PEX5] (relation type not given).

[Genes]
* STEHIDRAFT_89571: peroxisome membrane protein [K13335]
* STEHIDRAFT_168053: hypothetical protein [K13336]
* STEHIDRAFT_148725: Pex19-domain-containing protein [K13337]
* STEHIDRAFT_147382: AAA-domain-containing protein [K13338; EC 3.6.4.-]
* STEHIDRAFT_161121: AAA-domain-containing protein [K13339; EC 3.6.4.-]
* STEHIDRAFT_97593: WD40 repeat-like protein [K13341]
* STEHIDRAFT_134786: TPR-like protein [K13342]
* STEHIDRAFT_67077: peroxisome targeting signal receptor [K13342]
* STEHIDRAFT_147000: hypothetical protein [K13344]
* STEHIDRAFT_140168: hypothetical protein [K13345]
* STEHIDRAFT_158174: hypothetical protein [K13345]
* STEHIDRAFT_169444: hypothetical protein [K13345]
* STEHIDRAFT_126955: hypothetical protein [K13346; EC 2.3.2.27]
* STEHIDRAFT_54376: hypothetical protein [K06664; EC 2.3.2.27, 2.3.2.36]
* STEHIDRAFT_101589: hypothetical protein [K13348]
* STEHIDRAFT_70249: hypothetical protein [K13348]
* STEHIDRAFT_71850: peroxisomal membrane protein 4 [K13350]
* STEHIDRAFT_143974: peroxisomal biogenesis factor 11 [K13352]
* STEHIDRAFT_118444: mitochondrial carrier [K13354]
* STEHIDRAFT_76344: mitochondrial carrier [K13354]
* STEHIDRAFT_91253: CoA-transferase family III [K01796; EC 5.1.99.4]
* STEHIDRAFT_160673: phytanoyl-CoA dioxygenase [K00477; EC 1.14.11.18]
* STEHIDRAFT_100248: peroxisomal oxidase [K00232; EC 1.3.3.6]
* STEHIDRAFT_100254: acyl-CoA dehydrogenase NM domain-like protein [K00232; EC 1.3.3.6]
* STEHIDRAFT_122247: acyl-CoA dehydrogenase NM domain-like protein [K00232; EC 1.3.3.6]
* STEHIDRAFT_128390: acyl-CoA dehydrogenase NM domain-like protein [K00232; EC 1.3.3.6]
* STEHIDRAFT_61123: acyl-CoA dehydrogenase NM domain-like protein [K00232; EC 1.3.3.6]
* STEHIDRAFT_88619: thiolase-like protein [K08764; EC 2.3.1.176]
* STEHIDRAFT_127263: 3-ketoacyl-CoA thiolase [K07513; EC 2.3.1.16]
* STEHIDRAFT_71450: thiolase [K07513; EC 2.3.1.16]
* STEHIDRAFT_97016: acetyl-CoA acetyl transferase [K07513; EC 2.3.1.16]
* STEHIDRAFT_164262: NAD-P-binding protein [K13237; EC 1.3.1.124]
* STEHIDRAFT_124937: hypothetical protein [K15628; EC 7.6.2.4]
* (ALD),: peroxisomal long-chain fatty acid import protein [EC:7.6.2.4]
* STEHIDRAFT_170688: adrenoleukodystrophy protein [K15628; EC 7.6.2.4]
* STEHIDRAFT_135502: long-chain-fatty-acid-CoA-ligase [K01897; EC 6.2.1.3]
* STEHIDRAFT_50601: acetyl-CoA synthetase-like protein [K01897; EC 6.2.1.3]
* STEHIDRAFT_51072: acetyl-CoA synthetase-like protein [K01897; EC 6.2.1.3]
* STEHIDRAFT_51010: ClpP/crotonase [K13239; EC 5.3.3.8]
* STEHIDRAFT_171016: hypothetical protein [K03426; EC 3.6.1.22]
* STEHIDRAFT_118680: acyltransferase ChoActase/COT/CPT [K00624; EC 2.3.1.7]
* STEHIDRAFT_152746: carnitine acetyltransferase [K00624; EC 2.3.1.7]
* STEHIDRAFT_57137: acyltransferase ChoActase/COT/CPT [K00624; EC 2.3.1.7]
* STEHIDRAFT_58658: acyltransferase ChoActase/COT/CPT [K00624; EC 2.3.1.7]
* STEHIDRAFT_126002: PLP-dependent transferase [K00830; EC 2.6.1.44, 2.6.1.45, 2.6.1.51]
* STEHIDRAFT_127642: nucleotide-binding domain-containing protein [K00273; EC 1.4.3.3]
* STEHIDRAFT_161404: nucleotide-binding domain-containing protein [K00273; EC 1.4.3.3]
* STEHIDRAFT_68352: DAO-domain-containing protein [K00273; EC 1.4.3.3]
* STEHIDRAFT_121051: isocitrate dehydrogenase [K00031; EC 1.1.1.42]
* STEHIDRAFT_120062: FAD dependent oxidoreductase [K00306; EC 1.5.3.1, 1.5.3.7]
* STEHIDRAFT_169783: FAD dependent oxidoreductase [K00306; EC 1.5.3.1, 1.5.3.7]
* STEHIDRAFT_169898: FAD dependent oxidoreductase [K00306; EC 1.5.3.1, 1.5.3.7]
* STEHIDRAFT_60790: FAD dependent oxidoreductase [K00306; EC 1.5.3.1, 1.5.3.7]
* STEHIDRAFT_121185: aldolase [K01640; EC 4.1.3.4]
* STEHIDRAFT_101736: catalase [K03781; EC 1.11.1.6]
* STEHIDRAFT_148665: catalase [K03781; EC 1.11.1.6]
* STEHIDRAFT_80711: catalase-domain-containing protein [K03781; EC 1.11.1.6]
* STEHIDRAFT_98286: hypothetical protein [K04565; EC 1.15.1.1]
* STEHIDRAFT_106354: manganese and iron superoxide dismutase [K04564; EC 1.15.1.1]
* STEHIDRAFT_138887: manganese superoxide dismutase [K04564; EC 1.15.1.1]
* STEHIDRAFT_77366: hypothetical protein [K04564; EC 1.15.1.1]
* STEHIDRAFT_106361: alpha/beta-hydrolase [K08726; EC 3.3.2.10, 3.1.3.76]
* STEHIDRAFT_122857: alpha/beta-hydrolase [K08726; EC 3.3.2.10, 3.1.3.76]
* STEHIDRAFT_61089: alpha/beta-hydrolase [K08726; EC 3.3.2.10, 3.1.3.76]
* STEHIDRAFT_80676: alpha/beta-hydrolase [K08726; EC 3.3.2.10, 3.1.3.76]
* STEHIDRAFT_81610: alpha/beta-hydrolase [K08726; EC 3.3.2.10, 3.1.3.76]
* STEHIDRAFT_165278: DSBA family oxidoreductase [K13299; EC 2.5.1.18]
